Thiamine diphosphate biosynthesis in Lachancea quebecensis

Class: Cofactor biosynthesis. Proteins placed by automatic annotation (unreviewed entries).

Sub-pathway: thiamine diphosphate from thiamine
Step 1 of 1: thiamine diphosphokinase (EC 2.7.6.2). Genes: LAQU0_S14e01200g (A0A0P1L3F4)
  thiamine + ATP = thiamine diphosphate + AMP + H(+) [RHEA:11576]

Sub-pathway: thiamine phosphate from 4-amino-2-methyl-5-diphosphomethylpyrimidine and 4-methyl-5-(2-phosphoethyl)-thiazole
Step 1 of 1: thiamine phosphate synthase (EC 2.5.1.3); hydroxyethylthiazole kinase (EC 2.7.1.50). Genes: LAQU0_S08e03620g (A0A0P1KT48)
  4-methyl-5-(2-phosphooxyethyl)-thiazole + 4-amino-2-methyl-5-(diphosphooxymethyl)pyrimidine + H(+) = thiamine phosphate + diphosphate [RHEA:22328]
  2-(2-carboxy-4-methylthiazol-5-yl)ethyl phosphate + 4-amino-2-methyl-5-(diphosphooxymethyl)pyrimidine + 2 H(+) = thiamine phosphate + CO2 + diphosphate [RHEA:47848]
  2-[(2R,5Z)-2-carboxy-4-methylthiazol-5(2H)-ylidene]ethyl phosphate + 4-amino-2-methyl-5-(diphosphooxymethyl)pyrimidine + 2 H(+) = thiamine phosphate + CO2 + diphosphate [RHEA:47844]
  5-(2-hydroxyethyl)-4-methylthiazole + ATP = 4-methyl-5-(2-phosphooxyethyl)-thiazole + ADP + H(+) [RHEA:24212]

Not placed at a step:
Member. Genes: LAQU0_S17e00386g (A0A0P1KWM9)
  N(6)-(pyridoxal phosphate)-L-lysyl-[4-amino-5-hydroxymethyl-2-methylpyrimidine phosphate synthase] + L-histidyl-[4-amino-5-hydroxymethyl-2-methylpyrimidine phosphate synthase] + 2 Fe(3+) + 4 H2O = L-lysyl-[4-amino-5-hydroxymethyl-2-methylpyrimidine phosphate synthase] + (2S)-2-amino-5-hydroxy-4-oxopentanoyl-[4-amino-5-hydroxymethyl-2-methylpyrimidine phosphate synthase] + 4-amino-2-methyl-5-(phosphooxymethyl)pyrimidine + 3-oxopropanoate + 2 Fe(2+) + 2 H(+) [RHEA:65756]
